Organism: Capsicum annuum
Source: MapMan bin assignment (PLAZA 5.0)

Regulatory protein (8):
CAN.G1243.11, CAN.G1361.8, CAN.G1710.7, CAN.G196.2, CAN.G388.57, CAN.G606.55, CAN.G65.154, CAN.G862.33

Regulatory protein (1):
CAN.G702.19

MapMan bin: Cytoskeleton organisation > microtubular network > microtubule dynamics > cortical microtubule organisation
Identifier: 20.1.5.4
Parent bin: Cytoskeleton organisation > microtubular network > microtubule dynamics
Child terms with annotated genes: Cytoskeleton organisation > microtubular network > microtubule dynamics > cortical microtubule organisation > regulatory protein (CORD) (8); Cytoskeleton organisation > microtubular network > microtubule dynamics > cortical microtubule organisation > regulatory protein (IPGA) (1)
